# Polycomb repressive complex - Sorex araneus (European shrew)
KEGG pathway sara03083
Organism: Sorex araneus (European shrew) (Eukaryotes > Animals > Mammals > Eulipotyphla)
Derived from the reference map by orthology, which does not show that the pathway is active here.
Class: Genetic Information Processing > Chromosome

Genes
  SKP1 (101558065): S-phase kinase-associated protein 1 [K03094]
  CSNK2B (101538312): casein kinase II subunit beta [K03115]
  MAX (101554854): protein max [K04453]
  EP300 (101542504): histone acetyltransferase p300 [K04498; EC 2.3.1.48]
  CREBBP (101558222): CREB-binding protein [K04498; EC 2.3.1.48]
  TFDP1 (101545278): transcription factor Dp-1 [K04683]
  101538240: histone deacetylase 1/2 [K06067; EC 3.5.1.98]
  HDAC2 (101538340): histone deacetylase 2 [K06067; EC 3.5.1.98]
  HDAC1 (101555781): histone deacetylase 1 [K06067; EC 3.5.1.98]
  UBE2D2 (101548584): ubiquitin-conjugating enzyme E2 D2 [K06689; EC 2.3.2.23]
  UBE2D1 (101555002): ubiquitin-conjugating enzyme E2 D1 [K06689; EC 2.3.2.23]
  UBE2D3 (101555488): ubiquitin-conjugating enzyme E2 D3 isoform X1 [K06689; EC 2.3.2.23]
  BAP1 (101551324): ubiquitin carboxyl-terminal hydrolase BAP1 [K08588; EC 3.4.19.12]
  YY1 (101546956): transcriptional repressor protein YY1 [K09201]
  E2F6 (101538723): transcription factor E2F6 [K09390]
  FOXK1 (101539019): forkhead box protein K1 [K09404]
  FOXK2 (101557483): forkhead box protein K2 [K09404]
  OGT (101542011): protein O-GlcNAc transferase [K09667; EC 2.4.1.255]
  KDM2A (101547993): lysine-specific demethylase 2A isoform X1 [K10276; EC 1.14.11.27]
  KDM2B (101556894): lysine-specific demethylase 2B [K10276; EC 1.14.11.27]
  RING1 (101541904): E3 ubiquitin-protein ligase RING1 [K10695; EC 2.3.2.27]
  101545914: E3 ubiquitin-protein ligase RING2-like [K10695; EC 2.3.2.27]
  RNF2 (101547969): E3 ubiquitin-protein ligase RING2 [K10695; EC 2.3.2.27]
  RBBP4 (101557945): histone-binding protein RBBP4 [K10752]
  EZH2 (101550762): [histone H3]-lysine27 N-trimethyltransferase EZH2 [K11430; EC 2.1.1.356]
  CBX4 (101543710): E3 SUMO-protein ligase CBX4 [K11452; EC 2.3.2.-]
  CBX7 (101537832): chromobox protein 7 [K11454]
  CBX8 (101556311): chromobox protein 8 [K11455]
  PHC1 (101551392): polyhomeotic-like protein 1 [K11456]
  PHC2 (101540231): polyhomeotic-like protein 2 [K11457]
  PHC3 (101553902): polyhomeotic-like protein 3 [K11458]
  BMI1 (101543102): polycomb group RING finger protein 4 [K11459]
  PCGF2 (101558776): polycomb group RING finger protein 2 [K11460]
  SCMH1 (101545243): polycomb protein SCMH1 [K11461]
  EED (101540509): polycomb protein EED [K11462]
  SUZ12 (101539680): polycomb protein SUZ12 [K11463]
  101557710: sex comb on midleg-like protein 1 [K11464]
  SCML2 (101555738): sex comb on midleg-like protein 2 [K11465]
  PHF1 (101539369): PHD finger protein 1 isoform X1 [K11467]
  YAF2 (101551152): YY1-associated factor 2 [K11468]
  RYBP (101545767): RING1 and YY1-binding protein [K11469]
  PCGF6 (101554871): polycomb group RING finger protein 6 [K11470]
  ASXL2 (101546016): additional sex combs-like protein [K11471]
  ASXL3 (101552004): additional sex combs-like protein [K11471]
  ASXL1 (101555395): additional sex combs-like protein [K11471]
  JARID2 (101555659): protein Jumonji [K11478]
  AURKB (101539411): aurora kinase B [K11479; EC 2.7.11.1]
  MTF2 (101555686): metal-response element-binding transcription factor 2 [K11485]
  PHF19 (101558805): PHD finger protein 19 isoform X1 [K11486]
  PCGF1 (101545424): polycomb group RING finger protein 1 [K11487]
  PCGF3 (101556565): polycomb group RING finger protein 3 [K11488]
  PCGF5 (101547044): polycomb group RING finger protein 5 [K11489]
  CBX3 (101557863): chromobox protein 3 [K11586]
  RBBP7 (101539960): histone-binding protein RBBP7 [K11659]
  DCAF7 (101556110): DDB1- and CUL4-associated factor 7 [K11805]
  USP7 (101553060): ubiquitin carboxyl-terminal hydrolase 7 [K11838; EC 3.4.19.12]
  USP16 (101540159): ubiquitin carboxyl-terminal hydrolase 16 isoform X1 [K11844; EC 3.4.19.12]
  USP45 (101550226): ubiquitin carboxyl-terminal hydrolase 45 [K11844; EC 3.4.19.12]
  TEX10 (101538216): testis-expressed sequence 10 protein isoform X1 [K14827]
  WDR5 (101553088): COMPASS component SWD3 [K14963]
  WDR5B (101558591): COMPASS component SWD3 [K14963]
  HCFC1 (101539766): host cell factor 1 [K14966]
  EZH1 (101556796): [histone H3]-lysine27 N-trimethyltransferase EZH1 [K17451; EC 2.1.1.356]
  AEBP2 (101538456): zinc finger protein AEBP2 [K17452]
  AUTS2 (101550877): autism susceptibility gene 2 protein [K23214]
  BCOR (101540834): bcl-6 corepressor [K23215]
  MBD5 (101556372): methyl-CpG-binding domain protein 5 [K23219]
  MGA (101556711): MAX gene-associated protein [K23399]
  BCORL1 (101559393): BCL-6 corepressor-like protein 1 [K26199]
  FBRS (101542968): fibrosin-1 [K26253]
  EPOP (101545941): elongin BC and Polycomb repressive complex 2-associated protein [K26259]
  101544458: ligand-dependent corepressor [K26260]
  LCOR (101544725): ligand-dependent corepressor [K26260]
  SFMBT2 (101547137): scm-like with four MBT domains protein [K26269]
  SFMBT1 (101549304): scm-like with four MBT domains protein [K26269]
  MBD6 (101556313): methyl-CpG-binding domain protein 6 [K26585]
